Organism: Paraburkholderia fynbosensis. Proteins placed by automatic annotation (unreviewed entries).

Sub-pathway: glycolate from 2-phosphoglycolate
Step 1 of 1: phosphoglycolate phosphatase (EC 3.1.3.18). Genes: cbbZC_1 (LMG27177_03350, A0A6J5GAY5), cbbZC_2 (LMG27177_05583, A0A6J5GNC3)
  2-phosphoglycolate + H2O = glycolate + phosphate [RHEA:14369]

Pathway: glycolate biosynthesis (organic acid metabolism) in Paraburkholderia fynbosensis.
